A KEGG organism pathway
Organism: Octopus sinensis (East Asian common octopus) (Eukaryotes > Animals > other Protostomes > Mollusks)
Derived from the reference map by orthology, which does not show that the pathway is active here.

## Interactions and regulation (reference wiring, genes placed by orthology)
- Key: -> activation, -| inhibition, => induced expression, =| repressed expression, --- binding, -+- dissociation, ..> indirect effect, -/- lost interaction, ... state change.
- 115216169 [LAMA3_5] group (115216169 [LAMA3_5], 115229089 [LAMA3_5], 115212908 [LAMB2], 115212053 [LAMC1]) -> 115219627 [ITGB1]/115225785 [ITGB1]
- 115212770 [COL1A] group (115212770 [COL1A], 115213426 [COL1A], 115215588 [COL4A], 115221996 [COL4A], 115221997 [COL4A], 115210527 [COL6A], 115210820 [COL6A], 115223644 [COL6A], 115214859 [COL9A]) -> 115219627 [ITGB1]/115225785 [ITGB1]
- 115216169 [LAMA3_5] group -> 115219627 [ITGB1]/115225785 [ITGB1]
- 115212770 [COL1A] group -> 115219627 [ITGB1]/115225785 [ITGB1]
- 115216169 [LAMA3_5] group -> 115219627 [ITGB1]/115225785 [ITGB1]
- 115210297 [RELN] -> 115219627 [ITGB1]/115225785 [ITGB1]
- 115229883 [THBS2S] -> 115219627 [ITGB1]/115225785 [ITGB1]
- 115216169 [LAMA3_5] group -> 115219627 [ITGB1]/115225785 [ITGB1]
- 115229883 [THBS2S] -> 115219627 [ITGB1]/115225785 [ITGB1]
- 115212770 [COL1A] group -> 115219627 [ITGB1]/115225785 [ITGB1]
- 115212770 [COL1A] group -> 115219627 [ITGB1]/115225785 [ITGB1]
- 115216169 [LAMA3_5] group -> 115219627 [ITGB1]/115225785 [ITGB1]
- 115229883 [THBS2S] -> the complex of 115219627 [ITGB1]/115225785 [ITGB1] + 115215377 [ITGA4]/115219639 [ITGA4]
- 115230616 [FREM1_2] -> the complex of 115215786 [ITGA8] + 115219627 [ITGB1]/115225785 [ITGB1]
- 115229883 [THBS2S] -> 115214946 [ITGB3]
- 115229883 [THBS2S] -> 115214946 [ITGB3]
- 115213426 [COL1A] group (115212770 [COL1A], 115213426 [COL1A], 115215588 [COL4A], 115221996 [COL4A], 115221997 [COL4A], 115210527 [COL6A], 115210820 [COL6A], 115223644 [COL6A], 115214859 [COL9A], 115229883 [THBS2S], 115230616 [FREM1_2], 115216169 [LAMA3_5], 115229089 [LAMA3_5], 115212908 [LAMB2], 115212053 [LAMC1], 115210297 [RELN]) -> the complex of 115219627 [ITGB1]/115225785 [ITGB1]/115214946 [ITGB3] + 115215377 [ITGA4] group (115215377 [ITGA4], 115219639 [ITGA4], 115214908 [ITGA9], 115215786 [ITGA8])
- the complex of 115219627 [ITGB1]/115225785 [ITGB1]/115214946 [ITGB3] + 115215377 [ITGA4] group -> 115220251 [FLNA]/115222151 [FLNA]/115222311 [FLNA]; 115226299 [TLN]; 115214348 [VCL]; 115224206 [PXN]; 115212896 [ACTN1_4]; 115210280 [FERMT2]; the complex of 115209255 [PARV] + 115219649 [LIMS1_2] + 115222698 [ILK]; 115215232 [PTK2]; 115229745 [SRC]
- 115224206 [PXN] -> 115214120 [ACTB_G1] group (115214120 [ACTB_G1], 115214121 [ACTB_G1], 115215241 [ACTB_G1], 115230652 [ACTB_G1], 115230924 [ACTB_G1], 115232513 [ACTB_G1])
- 115214348 [VCL] -> 115214120 [ACTB_G1] group
- 115226299 [TLN] -> 115214120 [ACTB_G1] group
- 115220251 [FLNA]/115222151 [FLNA]/115222311 [FLNA] -> 115214120 [ACTB_G1] group
- the complex of 115209255 [PARV] + 115219649 [LIMS1_2] + 115222698 [ILK] -> 115214120 [ACTB_G1] group
- 115212896 [ACTN1_4] -> 115214120 [ACTB_G1] group
- 115229745 [SRC] -> 115223514 [PIK3R1_2_3]/115217858 [PIK3CA_B_D]/115224776 [PIK3CA_B_D]
- 115223514 [PIK3R1_2_3]/115217858 [PIK3CA_B_D]/115224776 [PIK3CA_B_D] -> 115217581 [AKT] (indirect effect)
- 115217581 [AKT] -> 115218127 [MTOR] (phosphorylation)
- 115215232 [PTK2] -> 115223514 [PIK3R1_2_3]/115217858 [PIK3CA_B_D]/115224776 [PIK3CA_B_D]
- 115222698 [ILK] -| 115212075 [GSK3B] (phosphorylation)
- 115222698 [ILK] -> 115217581 [AKT] (phosphorylation)
- 115212075 [GSK3B] -| 115210347 [CTNNB1] (phosphorylation)
- 115210347 [CTNNB1] -> 115214924 [CCND2] (indirect effect)
- 115213915 [RAC1]/115223491 [RAC1]/115228232 [RAC1] -> 115214120 [ACTB_G1] group (indirect effect)
- 115224447 [CDC42] -> 115214120 [ACTB_G1] group (indirect effect)
- 115215570 [EGFR] group (115215570 [EGFR], 115215587 [EGFR], 115218235 [FLT1], 115222585 [MET]) --- 115211829 [NCK2]
- 115211829 [NCK2] --- 115219649 [LIMS1_2]

## Genes
- 115212770: collagen alpha-1(I) chain isoform X2 [K06236]
- 115213426: collagen alpha-1(I) chain isoform X1 [K06236]
- 115215588: collagen alpha-4(IV) chain [K06237]
- 115221996: collagen alpha-2(IV) chain [K06237]
- 115221997: collagen alpha-1(IV) chain [K06237]
- 115210527: uncharacterized protein LOC115210527 [K06238]
- 115210820: collagen alpha-4(VI) chain-like isoform X1 [K06238]
- 115223644: uncharacterized protein LOC115223644 [K06238]
- 115214859: collagen alpha-1(XXII) chain [K08131]
- 115216169: LOW QUALITY PROTEIN: laminin subunit alpha-like [K06240]
- 115229089: laminin subunit alpha [K06240]
- 115212908: laminin subunit beta-1 [K06243]
- 115212053: laminin subunit gamma-1 [K05635]
- 115219627: integrin beta-PS [K05719]
- 115225785: integrin beta-1-like isoform X2 [K05719]
- 115210297: reelin [K06249; EC 3.4.21.-]
- 115229883: cartilage oligomeric matrix protein isoform X1 [K04659]
- 115214908: integrin alpha-9 [K06585]
- 115215377: integrin alpha-4-like [K06483]
- 115219639: integrin alpha-4 [K06483]
- 115230616: FRAS1-related extracellular matrix protein 1-like [K23380]
- 115215786: integrin alpha-8 [K06584]
- 115214946: integrin beta-3 isoform X2 [K06493]
- 115220251: filamin-A isoform X1 [K04437]
- 115222151: filamin-C [K04437]
- 115222311: filamin-A-like [K04437]
- 115226299: LOW QUALITY PROTEIN: talin-2-like [K06271]
- 115224206: transforming growth factor beta-1-induced transcript 1 protein isoform X3 [K05760]
- 115214348: vinculin isoform X2 [K05700]
- 115212896: alpha-actinin, sarcomeric isoform X1 [K05699]
- 115210280: fermitin family homolog 2 isoform X1 [K17083]
- 115209255: alpha-parvin isoform X1 [K06275]
- 115222698: integrin-linked protein kinase isoform X1 [K06272; EC 2.7.11.1]
- 115219649: LIM and senescent cell antigen-like-containing domain protein 1 isoform X2 [K23354]
- 115214120: actin, cytoplasmic [K05692]
- 115214121: actin, cytoplasmic [K05692]
- 115215241: actin, cytoplasmic-like [K05692]
- 115230652: actin-5C-like [K05692]
- 115230924: actin-2-like [K05692]
- 115232513: actin, adductor muscle [K05692]
- 115213915: ras-related C3 botulinum toxin substrate 2 [K04392]
- 115223491: ras-related C3 botulinum toxin substrate 1 [K04392]
- 115228232: rac-like GTP-binding protein RAC9 [K04392]
- 115224447: cdc42 homolog [K04393]
- 115212075: glycogen synthase kinase-3 beta [K03083; EC 2.7.11.26]
- 115210347: catenin beta [K02105]
- 115214924: G1/S-specific cyclin-D2 isoform X1 [K10151]
- 115217581: RAC-gamma serine/threonine-protein kinase isoform X2 [K04456; EC 2.7.11.1]
- 115218127: serine/threonine-protein kinase mTOR isoform X1 [K07203; EC 2.7.11.1]
- 115215232: focal adhesion kinase 1 isoform X3 [K05725; EC 2.7.10.2]
- 115229745: spermatocyte protein spe-8-like [K05704; EC 2.7.10.2]
- 115217858: phosphatidylinositol 4,5-bisphosphate 3-kinase catalytic subunit beta isoform isoform X2 [K00922; EC 2.7.1.153]
- 115224776: LOW QUALITY PROTEIN: phosphatidylinositol 4,5-bisphosphate 3-kinase catalytic subunit alpha isoform-like [K00922; EC 2.7.1.153]
- 115223514: phosphatidylinositol 3-kinase regulatory subunit alpha isoform X1 [K02649]
- 115215570: epidermal growth factor receptor-like isoform X1 [K04361; EC 2.7.10.1]
- 115215587: epidermal growth factor receptor isoform X1 [K04361; EC 2.7.10.1]
- 115218235: vascular endothelial growth factor receptor 1 isoform X1 [K05096; EC 2.7.10.1]
- 115222585: hepatocyte growth factor receptor [K05099; EC 2.7.10.1]
- 115211829: cytoplasmic protein NCK1 [K19862]

Name of this pathway: Integrin signaling - Octopus sinensis (East Asian common octopus)
KEGG pathway osn04518
